# Phenylalanine metabolism - Glaciihabitans sp. INWT7
KEGG pathway gln00360
Organism: Glaciihabitans sp. INWT7 (Prokaryotes > Bacteria > Actinomycetota > Glaciihabitans)
Projected from a reference pathway through KEGG orthologs, so not all of it need apply to this organism.
Class: Metabolism > Amino acid metabolism

## Reactions
* trans-Cinnamate => cis-3-(3-Carboxyethenyl)-3,5-cyclohexadiene-1,2-diol. trans-Cinnamate + Oxygen + NADH + H+ <=> cis-3-(3-Carboxyethenyl)-3,5-cyclohexadiene-1,2-diol + NAD+ (R06783, EC 1.14.12.19). Catalysed by 3-phenylpropionate/trans-cinnamate dioxygenase ferredoxin component: F1C58_07790.
* 5-Carboxy-2-pentenoyl-CoA => (3S)-3-Hydroxyadipyl-CoA. 5-Carboxy-2-pentenoyl-CoA + H2O <=> (3S)-3-Hydroxyadipyl-CoA (R06942, EC 4.2.1.17). Catalysed by enoyl-CoA hydratase: F1C58_10015.
* Phenylpropanoate => cis-3-(Carboxy-ethyl)-3,5-cyclo-hexadiene-1,2-diol. Phenylpropanoate + Oxygen + NADH + H+ <=> cis-3-(Carboxy-ethyl)-3,5-cyclo-hexadiene-1,2-diol + NAD+ (R06782, EC 1.14.12.19). Catalysed by 3-phenylpropionate/trans-cinnamate dioxygenase ferredoxin component: F1C58_07790.
* Phenylpyruvate <=> L-Phenylalanine. L-Phenylalanine + 2-Oxoglutarate <=> Phenylpyruvate + L-Glutamate (R00694, EC 2.6.1.9). Catalysed by histidinol-phosphate aminotransferase: F1C58_06335, F1C58_15930.
* 2-Phenylacetamide => Phenylacetic acid. 2-Phenylacetamide + H2O <=> Phenylacetic acid + Ammonia (R02540, EC 3.5.1.4). Catalysed by amidase: F1C58_03525, F1C58_05195, F1C58_11085.
* Phenethylamine <=> Phenylacetaldehyde. Phenethylamine + Oxygen + H2O <=> Phenylacetaldehyde + Ammonia + Hydrogen peroxide (R02613, EC 1.4.3.21). Catalysed by primary-amine oxidase: F1C58_01170.
